Biotin biosynthesis in Caenispirillum bisanense

Class: Cofactor biosynthesis. Proteins placed by automatic annotation (unreviewed entries).

Sub-pathway: 7,8-diaminononanoate from 8-amino-7-oxononanoate (SAM route)
Step 1 of 1: adenosylmethionine--8-amino-7-oxononanoate transaminase (EC 2.6.1.62). Genes: bioA (SAMN05421508_10629, A0A286GNW7)
  (8S)-8-amino-7-oxononanoate + S-adenosyl-L-methionine = S-adenosyl-4-methylsulfanyl-2-oxobutanoate + (7R,8S)-7,8-diammoniononanoate [RHEA:16861]

Sub-pathway: biotin from 7,8-diaminononanoate
Step 1 of 2: dethiobiotin synthase (EC 6.3.3.3). Genes: bioD (SAMN05421508_10630, A0A286GMB0)
  (7R,8S)-7,8-diammoniononanoate + CO2 + ATP = (4R,5S)-dethiobiotin + ADP + phosphate + 3 H(+) [RHEA:15805]
  (7R,8S)-8-amino-7-(carboxyamino)nonanoate + ATP = (4R,5S)-dethiobiotin + ADP + phosphate + H(+) [RHEA:63684]
Step 2 of 2: biotin synthase (EC 2.8.1.6). Genes: bioB (SAMN05421508_10628, A0A286GME2)
  (4R,5S)-dethiobiotin + (sulfur carrier)-SH + 2 reduced [2Fe-2S]-[ferredoxin] + 2 S-adenosyl-L-methionine = (sulfur carrier)-H + biotin + 2 5'-deoxyadenosine + 2 L-methionine + 2 oxidized [2Fe-2S]-[ferredoxin] [RHEA:22060]

Not placed at a step:
Member: 8-amino-7-oxononanoate synthase (EC 2.3.1.47). Genes: SAMN05421508_10633 (A0A286GMA3)
  6-carboxyhexanoyl-[ACP] + L-alanine + H(+) = (8S)-8-amino-7-oxononanoate + holo-[ACP] + CO2 [RHEA:42288]
